Predicted complex ADCY3-CLCN3-ICOSLG
Organism: Homo sapiens
Complex Portal accession: CPX-13743

Components:
ADCY3 (Adenylate cyclase type 3, UniProt O60266)
ICOSLG (ICOS ligand, UniProt O75144)
CLCN3 (H(+)/Cl(-) exchange transporter 3, UniProt P51790)

hu.MAP: huMAP3_08506.1
Evidence: machine learning method evidence used in automatic assertion (ECO:0008004)